Propanoate metabolism - Aquiluna sp. KACHI24
KEGG pathway aqk00640
Organism: Aquiluna sp. KACHI24 (Prokaryotes > Bacteria > Actinomycetota > Aquiluna)
The steps and any description are KEGG's general ones. This genome's genes are matched to them by orthology.
Only part of this genome's gene assignments is listed here.
Class: Metabolism > Carbohydrate metabolism

Reactions
- 3-Oxopropanoate => Acetyl-CoA. 3-Oxopropanoate + CoA + NAD+ <=> Acetyl-CoA + CO2 + NADH + H+ (R00705, EC 1.2.1.18, 1.2.1.27). Catalysed by malonate-semialdehyde dehydrogenase (acetylating) / methylmalonate-semialdehyde dehydrogenase: mmsA (AKACHI_10990).
- 3-Oxopropanoate => Acetyl-CoA. 3-Oxopropanoate + CoA + NADP+ <=> Acetyl-CoA + CO2 + NADPH + H+ (R00706, EC 1.2.1.18). Catalysed by malonate-semialdehyde dehydrogenase (acetylating) / methylmalonate-semialdehyde dehydrogenase: mmsA.
- Propanoyl-CoA <=> Propionyladenylate. Propionyladenylate + CoA <=> AMP + Propanoyl-CoA (R00926, EC 6.2.1.1). Catalysed by acetyl-CoA synthetase: acsA (AKACHI_10900).
- Propionyladenylate <=> Propanoate. ATP + Propanoate <=> Diphosphate + Propionyladenylate (R01354, EC 6.2.1.1). Catalysed by acetyl-CoA synthetase: acsA.
- Thiamin diphosphate + 2-Oxobutanoate => 2-(alpha-Hydroxypropyl)thiamine diphosphate. 2-Oxobutanoate + Thiamin diphosphate <=> 2-(alpha-Hydroxypropyl)thiamine diphosphate + CO2 (R10996, EC 1.2.4.4). Catalysed by 2-oxoisovalerate dehydrogenase E1 component subunit alpha: pdhA (AKACHI_13710); 2-oxoisovalerate dehydrogenase E1 component subunit beta: AKACHI_13700.
- 2-(alpha-Hydroxypropyl)thiamine diphosphate + Enzyme N6-(lipoyl)lysine <=> Enzyme N6-(S-propyldihydrolipoyl)lysine + Thiamin diphosphate (R10997, EC 1.2.4.4). Catalysed by 2-oxoisovalerate dehydrogenase E1 component subunit alpha: pdhA; 2-oxoisovalerate dehydrogenase E1 component subunit beta: AKACHI_13700.
- Enzyme N6-(S-propyldihydrolipoyl)lysine => Enzyme N6-(dihydrolipoyl)lysine + Propanoyl-CoA. Propanoyl-CoA + Enzyme N6-(dihydrolipoyl)lysine <=> CoA + Enzyme N6-(S-propyldihydrolipoyl)lysine (R10998, EC 2.3.1.168). Catalysed by 2-oxoisovalerate dehydrogenase E2 component (dihydrolipoyl transacylase): AKACHI_13690.
- Enzyme N6-(dihydrolipoyl)lysine => Enzyme N6-(lipoyl)lysine. Enzyme N6-(dihydrolipoyl)lysine + NAD+ <=> Enzyme N6-(lipoyl)lysine + NADH + H+ (R07618, EC 1.8.1.4). Catalysed by dihydrolipoyl dehydrogenase: pdhD (AKACHI_06950).
- Propanoate <=> Propanoyl phosphate. ATP + Propanoate <=> ADP + Propanoyl phosphate (R01353, EC 2.7.2.1). Catalysed by acetate kinase: ackA (AKACHI_11380).
- beta-Alanine <=> 3-Oxopropanoate. beta-Alanine + 2-Oxoglutarate <=> 3-Oxopropanoate + L-Glutamate (R00908, EC 2.6.1.19). Catalysed by 4-aminobutyrate aminotransferase / (S)-3-amino-2-methylpropionate transaminase / 5-aminovalerate transaminase: gabT (AKACHI_04130).
- (S)-Methylmalonate semialdehyde => Propanoyl-CoA. (S)-Methylmalonate semialdehyde + CoA + NAD+ <=> Propanoyl-CoA + CO2 + NADH + H+ (R00935, EC 1.2.1.27). Catalysed by malonate-semialdehyde dehydrogenase (acetylating) / methylmalonate-semialdehyde dehydrogenase: mmsA.
- Succinate <=> Succinyl-CoA. ATP + Succinate + CoA <=> ADP + Orthophosphate + Succinyl-CoA (R00405, EC 6.2.1.5). Catalysed by succinyl-CoA synthetase beta subunit: sucC (AKACHI_02200).
- 2-Hydroxybutanoic acid <=> 2-Oxobutanoate. 2-Hydroxybutanoic acid + NAD+ <=> 2-Oxobutanoate + NADH + H+ (R01000, EC 1.1.1.27). Catalysed by L-lactate dehydrogenase: ldh (AKACHI_04920).
